Organism: Komagataeibacter melaceti. Proteins placed by automatic annotation (unreviewed entries).

Sub-pathway: lipid IV(A) from (3R)-3-hydroxytetradecanoyl-[acyl-carrier-protein] and UDP-N-acetyl-alpha-D-glucosamine
Step 2 of 6: UDP-3-O-acyl-N-acetylglucosamine deacetylase (EC 3.5.1.108). Genes: lpxC (DY926_04820, A0A371Z2B1)
  a UDP-3-O-[(3R)-3-hydroxyacyl]-N-acetyl-alpha-D-glucosamine + H2O = a UDP-3-O-[(3R)-3-hydroxyacyl]-alpha-D-glucosamine + acetate [RHEA:67816]
Step 6 of 6: tetraacyldisaccharide 4'-kinase (EC 2.7.1.130). Genes: lpxK (DY926_05390, A0A371Z219)
  a lipid A disaccharide + ATP = a lipid IVA + ADP + H(+) [RHEA:67840]

Pathway: lipid IV(A) biosynthesis (glycolipid biosynthesis) in Komagataeibacter melaceti.
